A KEGG organism pathway
Organism: Serratia sarumanii (Prokaryotes > Bacteria > Enterobacteria > Serratia)
Projected from a reference pathway through KEGG orthologs, so not all of it need apply to this organism.
Only part of this genome's gene assignments is listed here.

[Reactions]
- L-Aspartate => 4-Phospho-L-aspartate. ATP + L-Aspartate <=> ADP + 4-Phospho-L-aspartate (R00480, EC 2.7.2.4). Catalysed by aspartate kinase: lysC (SSARUM_004342); bifunctional aspartokinase / homoserine dehydrogenase 1: thrA (SSARUM_000617); bifunctional aspartokinase / homoserine dehydrogenase 2: SSARUM_004645.
- Sulfate => Adenylyl sulfate. ATP + Sulfate <=> Diphosphate + Adenylyl sulfate (R00529, EC 2.7.7.4). Catalysed by sulfate adenylyltransferase subunit 1: cysN (SSARUM_000741); sulfate adenylyltransferase subunit 2: cysD (SSARUM_000740).
- Pyruvate + L-Aspartate 4-semialdehyde => (2S,4S)-4-Hydroxy-2,3,4,5-tetrahydrodipicolinate. L-Aspartate 4-semialdehyde + Pyruvate <=> (2S,4S)-4-Hydroxy-2,3,4,5-tetrahydrodipicolinate + H2O (R10147, EC 4.3.3.7). Catalysed by 4-hydroxy-tetrahydrodipicolinate synthase: dapA (SSARUM_002150), SSARUM_002425, dapA (SSARUM_003486).
- (2S,4S)-4-Hydroxy-2,3,4,5-tetrahydrodipicolinate => 2,3,4,5-Tetrahydrodipicolinate. 2,3,4,5-Tetrahydrodipicolinate + NAD+ + H2O <=> (2S,4S)-4-Hydroxy-2,3,4,5-tetrahydrodipicolinate + NADH + H+ (R04198, EC 1.17.1.8). Catalysed by 4-hydroxy-tetrahydrodipicolinate reductase: dapB (SSARUM_000640).
- (2S,4S)-4-Hydroxy-2,3,4,5-tetrahydrodipicolinate => 2,3,4,5-Tetrahydrodipicolinate. 2,3,4,5-Tetrahydrodipicolinate + NADP+ + H2O <=> (2S,4S)-4-Hydroxy-2,3,4,5-tetrahydrodipicolinate + NADPH + H+ (R04199, EC 1.17.1.8). Catalysed by 4-hydroxy-tetrahydrodipicolinate reductase: dapB.

[Other genes on the map]
- asd (SSARUM_004514): (GenBank) aspartate-semialdehyde dehydrogenase [K00133; EC 1.2.1.11]

The pathway described above: Monobactam biosynthesis - Serratia sarumanii
KEGG pathway ssar00261
Class: Metabolism > Biosynthesis of other secondary metabolites
